A KEGG organism pathway
Organism: Trichoderma asperellum (Eukaryotes > Fungi > Ascomycetes > Sordariomycetes)
Genes are placed on KEGG's reference pathway by orthology. The organism may not use every step.

## Genes
TrAFT101_009025 (36617413): cyclin-dependent kinase 7 [K02202; EC 2.7.11.22, 2.7.11.23]
POL2 (36607774): DNA polymerase epsilon subunit 1 [K02324; EC 2.7.7.7]
TrAFT101_004172 (36611412): DNA polymerase epsilon subunit 2 [K02325; EC 2.7.7.7]
POL3 (36608265): DNA polymerase delta subunit 1 [K02327; EC 2.7.7.7]
TrAFT101_008917 (36608206): DNA polymerase delta subunit 2 [K02328]
TrAFT101_012027 (36618160): DNA-directed RNA polymerase II subunit RPB1 [K03006; EC 2.7.7.6]
RPB10 (36608523): DNA-directed RNA polymerases I, II, and III subunit RPABC5 [K03007]
TrAFT101_008815 (36614867): DNA-directed RNA polymerase II subunit RPB11 [K03008]
TrAFT101_002201 (36617990): DNA-directed RNA polymerases I, II, and III subunit RPABC4 [K03009]
RPB2 (36618852): DNA-directed RNA polymerase II subunit RPB2 [K03010; EC 2.7.7.6]
TrAFT101_004983 (36610901): DNA-directed RNA polymerase II subunit RPB3 [K03011]
TrAFT101_001307 (36607415): DNA-directed RNA polymerase II subunit RPB4 [K03012]
TrAFT101_000994 (36618841): DNA-directed RNA polymerases I, II, and III subunit RPABC1 [K03013]
TrAFT101_004320 (36611387): DNA-directed RNA polymerases I, II, and III subunit RPABC2 [K03014]
TrAFT101_007158 (36617199): DNA-directed RNA polymerase II subunit RPB7 [K03015]
TrAFT101_005164 (36608643): DNA-directed RNA polymerases I, II, and III subunit RPABC3 [K03016]
RPB9 (36617560): DNA-directed RNA polymerase II subunit RPB9 [K03017]
TrAFT101_010173 (36618065): transcription initiation factor TFIIH subunit 1 [K03141]
TrAFT101_003592 (36610570): transcription initiation factor TFIIH subunit 2 [K03142]
TrAFT101_007357 (36609435): transcription initiation factor TFIIH subunit 3 [K03143]
TrAFT101_002905 (36610664): transcription initiation factor TFIIH subunit 4 [K03144]
TrAFT101_005148 (36612308): DNA polymerase delta subunit 3 [K03504]
TrAFT101_003559 (36614143): DNA polymerase delta subunit 4 [K03505]
TrAFT101_002656 (90966258): ATP-dependent DNA helicase UvrD/PcrA/SRS2 [K03657; EC 5.6.2.4]
ROC1A (36618731): E3 ubiquitin-protein ligase RBX1 [K03868; EC 2.3.2.32]
PCN1 (36610310): proliferating cell nuclear antigen [K04802]
TrAFT101_009372 (36612577): cyclin H [K06634]
TrAFT101_006881 (36610994): replication factor A1 [K07466]
TrAFT101_006963 (36616885): DNA excision repair protein ERCC-8 [K10570]
TrAFT101_009978 (36608289): cullin 4 [K10609]
TrAFT101_007800 (36610955): DNA damage-binding protein 1 [K10610]
TrAFT101_000928 (36611629): replication factor A2 [K10739]
TrAFT101_008283 (36618052): replication factor A3 [K10740]
TrAFT101_010394 (36609533): DNA ligase 1 [K10747; EC 6.5.1.1, 6.5.1.6, 6.5.1.7]
TrAFT101_002011 (36618888): replication factor C subunit 1 [K10754]
RFC4 (36608088): replication factor C subunit 2/4 [K10755]
RFC2 (36618586): replication factor C subunit 2/4 [K10755]
TrAFT101_002009 (36614721): replication factor C subunit 3/5 [K10756]
TrAFT101_003564 (90966376): replication factor C subunit 3/5 [K10756]
TrAFT101_008036 (36610942): xeroderma pigmentosum group C-complementing protein [K10838]
TrAFT101_002859 (36617861): xeroderma pigmentosum group C-complementing protein [K10838]
TrAFT101_001731 (36610706): UV excision repair protein RAD23 [K10839]
TrAFT101_011509 (36616985): DNA excision repair protein ERCC-6 [K10841]
TrAFT101_005973 (36616522): CDK-activating kinase assembly factor MAT1 [K10842]
PTR8 (36615620): DNA excision repair protein ERCC-3 [K10843; EC 5.6.2.4]
RAD3 (36610514): DNA excision repair protein ERCC-2 [K10844; EC 5.6.2.3]
TFB5 (36612253): TFIIH basal transcription factor complex TTD-A subunit [K10845]
TrAFT101_005748 (36616477): DNA excision repair protein ERCC-5 [K10846]
TrAFT101_004803 (36608736): DNA-repair protein complementing XP-A cells [K10847]
TrAFT101_000786 (36617727): DNA excision repair protein ERCC-4 [K10848; EC 3.1.-.-]
TrAFT101_003358 (36617673): DNA excision repair protein ERCC-1 [K10849]

Name of this pathway: Nucleotide excision repair - Trichoderma asperellum
KEGG pathway tasp03420
Class: Genetic Information Processing > Replication and repair

Nucleotide excision repair (NER) is a mechanism to recognize and repair bulky DNA damage caused by compounds, environmental carcinogens, and exposure to UV-light. In humans hereditary defects in the NER pathway are linked to at least three diseases: xeroderma pigmentosum (XP), Cockayne syndrome (CS), and trichothiodystrophy (TTD). The repair of damaged DNA involves at least 30 polypeptides within two different sub-pathways of NER known as transcription-coupled repair (TCR-NER) and global genome repair (GGR-NER). TCR refers to the expedited repair of lesions located in the actively transcribed strand of genes by RNA polymerase II (RNAP II). In GGR-NER the first step of damage recognition involves XPC-hHR23B complex together with XPE complex (in prokaryotes, uvrAB complex). The following steps of GGR-NER and TCR-NER are similar.
